UDP-alpha-D-glucuronate biosynthesis in Haloterrigena salina JCM 13891

Class: Nucleotide-sugar biosynthesis. Proteins placed by automatic annotation (unreviewed entries).

Sub-pathway: UDP-alpha-D-glucuronate from UDP-alpha-D-glucose
Step 1 of 1: UDP-glucose 6-dehydrogenase (EC 1.1.1.22). Genes: C477_10048 (M0C537), C477_09064 (M0CB54)
  UDP-alpha-D-glucose + 2 NAD(+) + H2O = UDP-alpha-D-glucuronate + 2 NADH + 3 H(+) [RHEA:23596]
